A KEGG organism pathway
Organism: Brevibacillus choshinensis (Prokaryotes > Bacteria > Bacilli > Brevibacillus)
Projected from a reference pathway through KEGG orthologs, so not all of it need apply to this organism.

## Reaction sequence 1
1) 5-Phospho-alpha-D-ribose 1-diphosphate + L-Glutamine => 5-Phosphoribosylamine. 5-Phosphoribosylamine + Diphosphate + L-Glutamate <=> L-Glutamine + 5-Phospho-alpha-D-ribose 1-diphosphate + H2O (R01072, EC 2.4.2.14). Catalysed by amidophosphoribosyltransferase: JNE38_03365.
2) 5-Phosphoribosylamine => 5'-Phosphoribosylglycinamide. ATP + 5-Phosphoribosylamine + Glycine <=> ADP + Orthophosphate + 5'-Phosphoribosylglycinamide (R04144, EC 6.3.4.13). Catalysed by phosphoribosylamine---glycine ligase: purD (JNE38_03395).
3) 5'-Phosphoribosylglycinamide => 5'-Phosphoribosyl-N-formylglycinamide. 10-Formyltetrahydrofolate + 5'-Phosphoribosylglycinamide <=> Tetrahydrofolate + 5'-Phosphoribosyl-N-formylglycinamide (R04325, EC 2.1.2.2). Catalysed by phosphoribosylglycinamide formyltransferase 1: purN (JNE38_03375).
4) 5'-Phosphoribosyl-N-formylglycinamide => 2-(Formamido)-N1-(5'-phosphoribosyl)acetamidine. ATP + 5'-Phosphoribosyl-N-formylglycinamide + L-Glutamine + H2O <=> ADP + Orthophosphate + 2-(Formamido)-N1-(5'-phosphoribosyl)acetamidine + L-Glutamate (R04463, EC 6.3.5.3). Catalysed by phosphoribosylformylglycinamidine synthase subunit PurS: purS (JNE38_03350); phosphoribosylformylglycinamidine synthase subunit PurQ / glutaminase: purQ (JNE38_03355); phosphoribosylformylglycinamidine synthase subunit PurL: purL (JNE38_03360).
5) 2-(Formamido)-N1-(5'-phosphoribosyl)acetamidine => Aminoimidazole ribotide. ATP + 2-(Formamido)-N1-(5'-phosphoribosyl)acetamidine <=> ADP + Orthophosphate + Aminoimidazole ribotide (R04208, EC 6.3.3.1). Catalysed by phosphoribosylformylglycinamidine cyclo-ligase: JNE38_03370.
6) Aminoimidazole ribotide => 5-Carboxyamino-1-(5-phospho-D-ribosyl)imidazole. ATP + Aminoimidazole ribotide + HCO3- <=> ADP + Orthophosphate + 5-Carboxyamino-1-(5-phospho-D-ribosyl)imidazole (R07404, EC 6.3.4.18). Catalysed by 5-(carboxyamino)imidazole ribonucleotide synthase: purK (JNE38_03160).
7) 5-Carboxyamino-1-(5-phospho-D-ribosyl)imidazole <=> 1-(5-Phospho-D-ribosyl)-5-amino-4-imidazolecarboxylate (R07405, EC 5.4.99.18). Catalysed by 5-(carboxyamino)imidazole ribonucleotide mutase: purE (JNE38_03155).
8) 1-(5-Phospho-D-ribosyl)-5-amino-4-imidazolecarboxylate <=> 1-(5'-Phosphoribosyl)-5-amino-4-(N-succinocarboxamide)-imidazole. ATP + 1-(5-Phospho-D-ribosyl)-5-amino-4-imidazolecarboxylate + L-Aspartate <=> ADP + Orthophosphate + 1-(5'-Phosphoribosyl)-5-amino-4-(N-succinocarboxamide)-imidazole (R04591, EC 6.3.2.6). Catalysed by phosphoribosylaminoimidazole-succinocarboxamide synthase: JNE38_03345.
9) 1-(5'-Phosphoribosyl)-5-amino-4-(N-succinocarboxamide)-imidazole <=> 1-(5'-Phosphoribosyl)-5-amino-4-imidazolecarboxamide. 1-(5'-Phosphoribosyl)-5-amino-4-(N-succinocarboxamide)-imidazole <=> Fumarate + 1-(5'-Phosphoribosyl)-5-amino-4-imidazolecarboxamide (R04559, EC 4.3.2.2). Catalysed by adenylosuccinate lyase: purB (JNE38_03165).
10) 1-(5'-Phosphoribosyl)-5-amino-4-imidazolecarboxamide => 1-(5'-Phosphoribosyl)-5-formamido-4-imidazolecarboxamide. 10-Formyltetrahydrofolate + 1-(5'-Phosphoribosyl)-5-amino-4-imidazolecarboxamide <=> Tetrahydrofolate + 1-(5'-Phosphoribosyl)-5-formamido-4-imidazolecarboxamide (R04560, EC 2.1.2.3). Catalysed by phosphoribosylaminoimidazolecarboxamide formyltransferase / IMP cyclohydrolase: purH (JNE38_03390).
11) 1-(5'-Phosphoribosyl)-5-formamido-4-imidazolecarboxamide <=> IMP. IMP + H2O <=> 1-(5'-Phosphoribosyl)-5-formamido-4-imidazolecarboxamide (R01127, EC 3.5.4.10). Catalysed by phosphoribosylaminoimidazolecarboxamide formyltransferase / IMP cyclohydrolase: purH.

## Reaction sequence 2
1) IMP => Xanthosine 5'-phosphate. IMP + NAD+ + H2O <=> Xanthosine 5'-phosphate + NADH + H+ (R01130, EC 1.1.1.205). Catalysed by IMP dehydrogenase: guaB (JNE38_00225), JNE38_03515.
2) Xanthosine 5'-phosphate => GMP. ATP + Xanthosine 5'-phosphate + Ammonia <=> AMP + Diphosphate + GMP (R01230, EC 6.3.5.2). Catalysed by GMP synthase (glutamine-hydrolysing): guaA (JNE38_03130). Alternatively: ATP + Xanthosine 5'-phosphate + L-Glutamine + H2O <=> AMP + Diphosphate + GMP + L-Glutamate (R01231, EC 6.3.5.2). Catalysed by GMP synthase (glutamine-hydrolysing): guaA.
3) GMP <=> GDP. ATP + GMP <=> ADP + GDP (R00332, EC 2.7.4.8). Catalysed by guanylate kinase: gmk (JNE38_18910).
4) GDP <=> GTP. ATP + GDP <=> ADP + GTP (R00330, EC 2.7.4.6). Catalysed by nucleoside-diphosphate kinase: ndk (JNE38_12770).

## Reaction sequence 3
1) IMP => N6-(1,2-Dicarboxyethyl)-AMP. GTP + IMP + L-Aspartate <=> GDP + Orthophosphate + N6-(1,2-Dicarboxyethyl)-AMP (R01135, EC 6.3.4.4). Catalysed by adenylosuccinate synthase: JNE38_30330.
2) N6-(1,2-Dicarboxyethyl)-AMP => AMP. N6-(1,2-Dicarboxyethyl)-AMP <=> Fumarate + AMP (R01083, EC 4.3.2.2). Catalysed by adenylosuccinate lyase: purB.
3) AMP <=> ADP. ATP + AMP <=> 2 ADP (R00127, EC 2.7.4.3). Catalysed by adenylate kinase: JNE38_01530.
4) ADP <=> ATP. ATP + NDP <=> ADP + Nucleoside triphosphate (R00331, EC 2.7.4.6). Catalysed by nucleoside-diphosphate kinase: ndk.

## Reaction sequence 4
1) ADP => dADP. dADP + Thioredoxin disulfide + H2O <=> Thioredoxin + ADP (R02017, EC 1.17.4.1). Catalysed by ribonucleoside-diphosphate reductase alpha chain: nrdE (JNE38_15795); ribonucleoside-diphosphate reductase beta chain: JNE38_08915, nrdF (JNE38_15790).
2) dADP <=> dATP. ATP + dADP <=> ADP + dATP (R01137, EC 2.7.4.6). Catalysed by nucleoside-diphosphate kinase: ndk.
3) New starting compound: GDP => dGDP. dGDP + Thioredoxin disulfide + H2O <=> GDP + Thioredoxin (R02019, EC 1.17.4.1). Catalysed by ribonucleoside-diphosphate reductase alpha chain: nrdE; ribonucleoside-diphosphate reductase beta chain: JNE38_08915, nrdF.
4) dGDP <=> dGTP. ATP + dGDP <=> ADP + dGTP (R01857, EC 2.7.4.6). Catalysed by nucleoside-diphosphate kinase: ndk.
5) New starting compound: CDP => dCDP. dCDP + Thioredoxin disulfide + H2O <=> Thioredoxin + CDP (R02024, EC 1.17.4.1). Catalysed by ribonucleoside-diphosphate reductase alpha chain: nrdE; ribonucleoside-diphosphate reductase beta chain: JNE38_08915, nrdF.
6) dCDP => dCTP. ATP + dCDP <=> ADP + dCTP (R02326, EC 2.7.4.6). Catalysed by nucleoside-diphosphate kinase: ndk.
7) New starting compound: UDP => dUDP. dUDP + Thioredoxin disulfide + H2O <=> Thioredoxin + UDP (R02018, EC 1.17.4.1). Catalysed by ribonucleoside-diphosphate reductase alpha chain: nrdE; ribonucleoside-diphosphate reductase beta chain: JNE38_08915, nrdF.
8) dUDP => dUTP. ATP + dUDP <=> ADP + dUTP (R02331, EC 2.7.4.6). Catalysed by nucleoside-diphosphate kinase: ndk.

## Reaction sequence 5 (genes listed for only part of it)
1) AMP => IMP. Reaction R00181. No gene is listed for this step.
2) IMP => Inosine. IMP + H2O <=> Inosine + Orthophosphate (R01126, EC 3.1.3.5). Catalysed by 5'-nucleotidase: JNE38_26005; 5'/3'-nucleotidase: surE (JNE38_20995); 2',3'-cyclic-nucleotide 2'-phosphodiesterase / 3'-nucleotidase / 5'-nucleotidase: JNE38_15025; 5'-nucleotidase / UDP-sugar diphosphatase: JNE38_09745.
3) From the substrate of step 1: AMP => Adenosine. AMP + H2O <=> Adenosine + Orthophosphate (R00183, EC 3.1.3.5). Catalysed by 5'-nucleotidase: JNE38_26005; 5'/3'-nucleotidase: surE; 2',3'-cyclic-nucleotide 2'-phosphodiesterase / 3'-nucleotidase / 5'-nucleotidase: JNE38_15025; 5'-nucleotidase / UDP-sugar diphosphatase: JNE38_09745.
4) Adenosine => Inosine. Adenosine + H2O <=> Inosine + Ammonia (R01560, EC 3.5.4.4). Catalysed by purine-nucleoside/S-methyl-5'-thioadenosine phosphorylase / adenosine deaminase: pgeF (JNE38_19400).
5) Inosine <=> Hypoxanthine. Inosine + Orthophosphate <=> Hypoxanthine + alpha-D-Ribose 1-phosphate (R01863, EC 2.4.2.1). Catalysed by purine-nucleoside phosphorylase: JNE38_12335; purine-nucleoside phosphorylase: deoD (JNE38_05930), deoD (JNE38_15265); purine-nucleoside/S-methyl-5'-thioadenosine phosphorylase / adenosine deaminase: pgeF.
6) Hypoxanthine => Xanthine. Reaction R01768 or R01769. No gene is listed for this step.
7) Xanthine => Urate. Reaction R02103 or R02107. No gene is listed for this step.

## Reaction sequence 6 (genes listed for only part of it)
1) GMP => Guanosine. GMP + H2O <=> Guanosine + Orthophosphate (R01227, EC 3.1.3.5). Catalysed by 5'-nucleotidase: JNE38_26005; 5'/3'-nucleotidase: surE; 2',3'-cyclic-nucleotide 2'-phosphodiesterase / 3'-nucleotidase / 5'-nucleotidase: JNE38_15025; 5'-nucleotidase / UDP-sugar diphosphatase: JNE38_09745.
2) Guanosine <=> Guanine. Guanosine + Orthophosphate <=> Guanine + alpha-D-Ribose 1-phosphate (R02147, EC 2.4.2.1). Catalysed by purine-nucleoside phosphorylase: JNE38_12335; purine-nucleoside phosphorylase: deoD; purine-nucleoside/S-methyl-5'-thioadenosine phosphorylase / adenosine deaminase: pgeF.
3) Guanine => Xanthine. Guanine + H2O <=> Xanthine + Ammonia (R01676, EC 3.5.4.3). Catalysed by guanine deaminase: JNE38_03195, JNE38_23240, JNE38_23380.
4) Xanthine => Urate. Reaction R02103 or R02107. No gene is listed for this step.

## Further reactions
- (S)-Allantoin <=> Allantoate. (S)-Allantoin + H2O <=> Allantoate (R02425, EC 3.5.2.5). Catalysed by allantoinase: allB (JNE38_14990).
- D-Ribose 5-phosphate => 5-Phospho-alpha-D-ribose 1-diphosphate. ATP + D-Ribose 5-phosphate <=> AMP + 5-Phospho-alpha-D-ribose 1-diphosphate (R01049, EC 2.7.6.1). Catalysed by ribose-phosphate pyrophosphokinase: JNE38_00710.
- 1-(5'-Phosphoribosyl)-5-amino-4-imidazolecarboxamide <=> 5-Amino-4-imidazolecarboxyamide. 1-(5'-Phosphoribosyl)-5-amino-4-imidazolecarboxamide + Diphosphate <=> 5-Amino-4-imidazolecarboxyamide + 5-Phospho-alpha-D-ribose 1-diphosphate (R04378, EC 2.4.2.7). Catalysed by adenine phosphoribosyltransferase: JNE38_30135, JNE38_10105.
- Adenine => Hypoxanthine. Adenine + H2O <=> Hypoxanthine + Ammonia (R01244, EC 3.5.4.2). Catalysed by adenine deaminase: JNE38_29805, ade (JNE38_02820), JNE38_03420.
- Hypoxanthine => IMP. IMP + Diphosphate <=> Hypoxanthine + 5-Phospho-alpha-D-ribose 1-diphosphate (R01132, EC 2.4.2.8). Catalysed by hypoxanthine phosphoribosyltransferase: hpt (JNE38_00835).
- Adenine <=> Deoxyadenosine. Deoxyadenosine + Orthophosphate <=> Adenine + 2-Deoxy-D-ribose 1-phosphate (R02557, EC 2.4.2.1). Catalysed by purine-nucleoside phosphorylase: JNE38_12335; purine-nucleoside phosphorylase: deoD.
- Deoxyadenosine => dAMP. ATP + Deoxyadenosine <=> ADP + dAMP (R02089, EC 2.7.1.76). Catalysed by deoxyadenosine/deoxycytidine kinase: JNE38_11280.
- dAMP <=> dADP. ATP + dAMP <=> ADP + dADP (R01547, EC 2.7.4.3). Catalysed by adenylate kinase: JNE38_01530.
- dAMP <=> Deoxyadenosine. dAMP + H2O <=> Deoxyadenosine + Orthophosphate (R02088, EC 3.1.3.5). Catalysed by 5'-nucleotidase: JNE38_26005; 5'/3'-nucleotidase: surE; 2',3'-cyclic-nucleotide 2'-phosphodiesterase / 3'-nucleotidase / 5'-nucleotidase: JNE38_15025; 5'-nucleotidase / UDP-sugar diphosphatase: JNE38_09745.
- Deoxyinosine <=> Hypoxanthine. Deoxyinosine + Orthophosphate <=> Hypoxanthine + 2-Deoxy-D-ribose 1-phosphate (R02748, EC 2.4.2.1). Catalysed by purine-nucleoside phosphorylase: JNE38_12335; purine-nucleoside phosphorylase: deoD.
- AMP <=> Adenine. AMP + Diphosphate <=> Adenine + 5-Phospho-alpha-D-ribose 1-diphosphate (R00190, EC 2.4.2.7). Catalysed by adenine phosphoribosyltransferase: JNE38_30135, JNE38_10105.
- Adenosine <=> Adenine. Adenosine + Orthophosphate <=> Adenine + alpha-D-Ribose 1-phosphate (R01561, EC 2.4.2.1). Catalysed by purine-nucleoside phosphorylase: JNE38_12335; purine-nucleoside phosphorylase: deoD; purine-nucleoside/S-methyl-5'-thioadenosine phosphorylase / adenosine deaminase: pgeF.
- Xanthine => Xanthosine 5'-phosphate. Xanthosine 5'-phosphate + Diphosphate <=> Xanthine + 5-Phospho-alpha-D-ribose 1-diphosphate (R02142, EC 2.4.2.22, 2.4.2.8). Catalysed by hypoxanthine phosphoribosyltransferase: hpt; xanthine phosphoribosyltransferase: JNE38_23055.
- Xanthosine 5'-phosphate => Xanthosine. Xanthosine 5'-phosphate + H2O <=> Xanthosine + Orthophosphate (R02719, EC 3.1.3.5). Catalysed by 5'-nucleotidase: JNE38_26005; 5'/3'-nucleotidase: surE; 2',3'-cyclic-nucleotide 2'-phosphodiesterase / 3'-nucleotidase / 5'-nucleotidase: JNE38_15025; 5'-nucleotidase / UDP-sugar diphosphatase: JNE38_09745.
- Xanthosine <=> Xanthine. Xanthosine + Orthophosphate <=> Xanthine + alpha-D-Ribose 1-phosphate (R02297, EC 2.4.2.1). Catalysed by purine-nucleoside phosphorylase: JNE38_12335; purine-nucleoside phosphorylase: deoD.
- (S)-Allantoin <=> (R)(-)-Allantoin (R03925, EC 5.1.99.3). Catalysed by allantoin racemase: JNE38_14505.
- Allantoate => (S)-Ureidoglycine. Allantoate + H2O <=> (S)-Ureidoglycine + Ammonia + CO2 (R02423, EC 3.5.3.9). Catalysed by allantoate deiminase: JNE38_07115, JNE38_13250, JNE38_14950.
- Carbamoyl phosphate => HCO3- + Ammonia. ATP + Ammonia + HCO3- <=> ADP + Carbamoyl phosphate + H2O (R00150, EC 2.7.2.2). Catalysed by carbamate kinase: arcC (JNE38_23385).
- ATP => 3',5'-Cyclic AMP. ATP <=> 3',5'-Cyclic AMP + Diphosphate (R00089, EC 4.6.1.1). Catalysed by adenylate cyclase: JNE38_25385.
- Guanine => GMP. GMP + Diphosphate <=> Guanine + 5-Phospho-alpha-D-ribose 1-diphosphate (R01229, EC 2.4.2.22, 2.4.2.8). Catalysed by hypoxanthine phosphoribosyltransferase: hpt; xanthine phosphoribosyltransferase: JNE38_23055.
- dGTP => dGMP. dGTP + H2O <=> dGMP + Diphosphate (R01855, EC 3.6.1.-). Catalysed by XTP/dITP diphosphohydrolase: JNE38_09650.
- dGMP <=> Deoxyguanosine. dGMP + H2O <=> Deoxyguanosine + Orthophosphate (R01968, EC 3.1.3.5). Catalysed by 5'-nucleotidase: JNE38_26005; 5'/3'-nucleotidase: surE; 2',3'-cyclic-nucleotide 2'-phosphodiesterase / 3'-nucleotidase / 5'-nucleotidase: JNE38_15025; 5'-nucleotidase / UDP-sugar diphosphatase: JNE38_09745.
- Deoxyguanosine <=> dGMP. ATP + Deoxyguanosine <=> ADP + dGMP (R01967, EC 2.7.1.113). Catalysed by deoxyguanosine kinase: JNE38_11275.
- dGMP <=> dGDP. ATP + dGMP <=> ADP + dGDP (R02090, EC 2.7.4.8). Catalysed by guanylate kinase: gmk.
- N6-Succino-2-amino-2'-deoxyadenylate => dZMP. N6-Succino-2-amino-2'-deoxyadenylate <=> dZMP + Fumarate (R12851, EC 4.3.2.2). Catalysed by adenylosuccinate lyase: purB.
- dZMP => dZDP. dZMP + ATP <=> dZDP + ADP (R12852, EC 2.7.4.8). Catalysed by guanylate kinase: gmk.
- dZDP => dZTP. dZDP + ATP <=> dZTP + ADP (R12853, EC 2.7.4.6). Catalysed by nucleoside-diphosphate kinase: ndk.
- Deoxyguanosine <=> Guanine. Deoxyguanosine + Orthophosphate <=> Guanine + 2-Deoxy-D-ribose 1-phosphate (R01969, EC 2.4.2.1). Catalysed by purine-nucleoside phosphorylase: JNE38_12335; purine-nucleoside phosphorylase: deoD.
- GTP => Guanosine 3'-diphosphate 5'-triphosphate. ATP + GTP <=> AMP + Guanosine 3'-diphosphate 5'-triphosphate (R00429, EC 2.7.6.5). Catalysed by GTP diphosphokinase / guanosine-3',5'-bis(diphosphate) 3'-diphosphatase: JNE38_10110; GTP pyrophosphokinase: JNE38_15285, JNE38_22855.
- Guanosine 3'-diphosphate 5'-triphosphate <=> Guanosine 3',5'-bis(diphosphate). Guanosine 3'-diphosphate 5'-triphosphate + H2O <=> Guanosine 3',5'-bis(diphosphate) + Orthophosphate (R03409, EC 3.6.1.11, 3.6.1.40). Catalysed by exopolyphosphatase / guanosine-5'-triphosphate,3'-diphosphate pyrophosphatase: JNE38_05880.
- Guanosine 3',5'-bis(diphosphate) <=> GDP. Guanosine 3',5'-bis(diphosphate) + H2O <=> GDP + Diphosphate (R00336, EC 3.1.7.2). Catalysed by GTP diphosphokinase / guanosine-3',5'-bis(diphosphate) 3'-diphosphatase: JNE38_10110.
- GTP => 3',5'-Cyclic GMP. GTP <=> 3',5'-Cyclic GMP + Diphosphate (R00434, EC 4.6.1.1). Catalysed by adenylate cyclase: JNE38_25385.
- ITP => IDP. ITP + H2O <=> IDP + Orthophosphate (R00719, EC 3.6.1.73). Catalysed by inosine/xanthosine triphosphatase: JNE38_21465.
- IDP <=> ITP. ATP + IDP <=> ADP + ITP (R00722, EC 2.7.4.6). Catalysed by nucleoside-diphosphate kinase: ndk.
- ITP => IMP. ITP + H2O <=> IMP + Diphosphate (R00720, EC 3.6.1.66). Catalysed by XTP/dITP diphosphohydrolase: JNE38_09650.
- ADP-ribose => D-Ribose 5-phosphate. ADP-ribose + H2O <=> AMP + D-Ribose 5-phosphate (R01054, EC 3.6.1.13, 3.6.1.-). Catalysed by ADP-ribose diphosphatase: JNE38_12295.
- alpha-D-Ribose 1-phosphate <=> D-Ribose 5-phosphate (R01057, EC 5.4.2.2, 5.4.2.7). Catalysed by phosphoglucomutase: JNE38_09540, JNE38_22240; phosphopentomutase: deoB (JNE38_12330).
- XTP => Xanthosine 5'-phosphate. XTP + H2O <=> Xanthosine 5'-phosphate + Diphosphate (R02720, EC 3.6.1.66). Catalysed by XTP/dITP diphosphohydrolase: JNE38_09650.
- dIDP <=> dITP. ATP + dIDP <=> ADP + dITP (R03530, EC 2.7.4.6). Catalysed by nucleoside-diphosphate kinase: ndk.
- dITP => 2'-Deoxyinosine 5'-phosphate. dITP + H2O <=> 2'-Deoxyinosine 5'-phosphate + Diphosphate (R03531, EC 3.6.1.66). Catalysed by XTP/dITP diphosphohydrolase: JNE38_09650.
- 2',3'-Cyclic AMP => 3'-AMP. 2',3'-Cyclic AMP + H2O <=> 3'-AMP (R03537, EC 3.1.4.16). Catalysed by 2',3'-cyclic-nucleotide 2'-phosphodiesterase / 3'-nucleotidase: JNE38_29760, JNE38_09995; 2',3'-cyclic-nucleotide 2'-phosphodiesterase / 3'-nucleotidase / 5'-nucleotidase: JNE38_15025; 2',3'-cyclic-nucleotide 2'-phosphodiesterase: JNE38_17495.
- 3'-AMP => Adenosine. 3'-AMP + H2O <=> Adenosine + Orthophosphate (R01562, EC 3.1.3.6). Catalysed by 2',3'-cyclic-nucleotide 2'-phosphodiesterase / 3'-nucleotidase: JNE38_29760, JNE38_09995; 5'/3'-nucleotidase: surE; 2',3'-cyclic-nucleotide 2'-phosphodiesterase / 3'-nucleotidase / 5'-nucleotidase: JNE38_15025.
- 2',3'-Cyclic GMP => Guanosine 3'-phosphate. 2',3'-Cyclic GMP + H2O <=> Guanosine 3'-phosphate (R05135, EC 3.1.4.16). Catalysed by 2',3'-cyclic-nucleotide 2'-phosphodiesterase / 3'-nucleotidase: JNE38_29760, JNE38_09995; 2',3'-cyclic-nucleotide 2'-phosphodiesterase / 3'-nucleotidase / 5'-nucleotidase: JNE38_15025; 2',3'-cyclic-nucleotide 2'-phosphodiesterase: JNE38_17495.
- Guanosine 3'-phosphate => Guanosine. Guanosine 3'-phosphate + H2O <=> Guanosine + Orthophosphate (R02148, EC 3.1.3.6). Catalysed by 2',3'-cyclic-nucleotide 2'-phosphodiesterase / 3'-nucleotidase: JNE38_29760, JNE38_09995; 5'/3'-nucleotidase: surE; 2',3'-cyclic-nucleotide 2'-phosphodiesterase / 3'-nucleotidase / 5'-nucleotidase: JNE38_15025.
- Sulfate => Adenylyl sulfate. ATP + Sulfate <=> Diphosphate + Adenylyl sulfate (R00529, EC 2.7.7.4). Catalysed by sulfate adenylyltransferase: sat (JNE38_08930), sat (JNE38_22290).
- Adenylyl sulfate => 3'-Phosphoadenylyl sulfate. ATP + Adenylyl sulfate <=> ADP + 3'-Phosphoadenylyl sulfate (R00509, EC 2.7.1.25). Catalysed by adenylylsulfate kinase: cysC (JNE38_22285).

## Compounds on the reference map, across all species
ATP; ADP; CO2; Ammonia; AMP; GDP; Glycine; DNA; GTP; RNA; Glyoxylate; 3'-Phosphoadenylyl sulfate; Adenosine 3',5'-bisphosphate; Sulfate; L-Glutamine; ITP; Urea; IDP; D-Ribose 5-phosphate; 5-Phospho-alpha-D-ribose 1-diphosphate; IMP; dATP; GMP; Adenine; Carbamoyl phosphate; dADP; Oxalate; Adenosine; Adenylyl sulfate; Guanine; Hypoxanthine; dGTP; HCO3-; Inosine; ADP-ribose; Deoxyguanosine; dAMP; dGDP; dGMP; Urate; Xanthine; Guanosine; Allantoate; Deoxyadenosine; 3',5'-Cyclic AMP; (S)-Ureidoglycolate; alpha-D-Ribose 1-phosphate; Xanthosine 5'-phosphate; XTP; Oxalureate; 3',5'-Cyclic GMP; Guanosine 3',5'-bis(diphosphate); P1,P4-Bis(5'-adenosyl)tetraphosphate; P1,P4-Bis(5'-guanosyl) tetraphosphate; dIDP; dITP; 3'-AMP; Oxamate; Xanthosine; (S)-Ureidoglycine; (R)(-)-Allantoin; (S)-Allantoin; 2',3'-Cyclic AMP; N-Formiminoglycine; 5-Phosphoribosylamine; Aminoimidazole ribotide; Adenosine tetraphosphate; Inosine 5'-tetraphosphate; N6-(1,2-Dicarboxyethyl)-AMP; 5'-Phosphoribosylglycinamide; 5-Amino-4-imidazolecarboxyamide; 5'-Phosphoribosyl-N-formylglycinamide; P1,P4-Bis(5'-xanthosyl) tetraphosphate; Guanosine 3'-diphosphate 5'-triphosphate; 2-(Formamido)-N1-(5'-phosphoribosyl)acetamidine; 1-(5'-Phosphoribosyl)-5-amino-4-imidazolecarboxamide; 1-(5'-Phosphoribosyl)-5-formamido-4-imidazolecarboxamide; 1-(5-Phospho-D-ribosyl)-5-amino-4-imidazolecarboxylate; 1-(5'-Phosphoribosyl)-5-amino-4-(N-succinocarboxamide)-imidazole; 5-Aminoimidazole; Deoxyinosine; Urate-3-ribonucleoside; 5-Ureido-4-imidazole carboxylate; 5-Amino-4-imidazole carboxylate; Acetyl adenylate; Guanosine 3'-phosphate; 2',3'-Cyclic GMP; Imidazolone; 2'-Deoxyinosine 5'-phosphate; P1,P3-Bis(5'-adenosyl) triphosphate; 5'-Benzoylphosphoadenosine; 5'-Butyrylphosphoinosine; 5-Hydroxyisourate; 5-Hydroxy-2-oxo-4-ureido-2,5-dihydro-1H-imidazole-5-carboxylate; 5-Carboxyamino-1-(5-phospho-D-ribosyl)imidazole; N6-Succino-2-amino-2'-deoxyadenylate; dZMP; dZDP; dZTP; 8-Hydroxyadenine; 2,8-Dihydroxyadenine

This pathway is Purine metabolism - Brevibacillus choshinensis.
KEGG pathway bchs00230
Class: Metabolism > Nucleotide metabolism

## Modules complete in this genome
- De novo purine biosynthesis, PRPP + glutamine => IMP (M00048)
- Adenine ribonucleotide biosynthesis, IMP => ADP,ATP (M00049)
- Guanine ribonucleotide biosynthesis, IMP => GDP,GTP (M00050)
- Deoxyribonucleotide biosynthesis, ADP/GDP/CDP/UDP => dATP/dGTP/dCTP/dUTP (M00053)
- PRPP biosynthesis, ribose-5P => PRPP (M00005)

## Related pathways
- Pentose phosphate pathway; Arginine biosynthesis; Alanine, aspartate and glutamate metabolism; Glycine, serine and threonine metabolism; Histidine metabolism; Glyoxylate and dicarboxylate metabolism; Thiamine metabolism; Riboflavin metabolism; Folate biosynthesis
